7,8-dihydroneopterin triphosphate biosynthesis in Pararhodobacter marinus

Class: Cofactor biosynthesis. Proteins placed by automatic annotation (unreviewed entries).

Sub-pathway: 7,8-dihydroneopterin triphosphate from GTP
Step 1 of 1: GTP cyclohydrolase I (EC 3.5.4.16). Genes: folE2 (C4N9_14135, A0A2U2C7W7)
  GTP + H2O = 7,8-dihydroneopterin 3'-triphosphate + formate + H(+) [RHEA:17473]
